Organism: Equus caballus

Receptors in cell-cell communication lists:
- ADGRB1: listed by ConnectomeDB2025; inferred from the human pair; PMID 30477585, 34758294
- ADGRB3: listed by ConnectomeDB2025; inferred from the human pair; PMID 34758294

Ligand: RTN4R